A KEGG organism pathway
Organism: Candidatus Enterovibrio altilux (Prokaryotes > Bacteria > other Gammaproteobacteria > Enterovibrio)
The steps and any description are KEGG's general ones. This genome's genes are matched to them by orthology.

[Reactions]
* Ammonia => L-Glutamine. ATP + L-Glutamate + Ammonia <=> ADP + Orthophosphate + L-Glutamine (R00253, EC 6.3.1.2). Catalysed by glutamine synthetase: BTN50_0564, BTN50_0948.
* L-Glutamate <=> Ammonia. L-Glutamate + NADP+ + H2O <=> 2-Oxoglutarate + Ammonia + NADPH + H+ (R00248, EC 1.4.1.13). Catalysed by glutamate synthase (NADPH) large chain: BTN50_1294; glutamate synthase (NADPH) small chain: BTN50_1293.
* L-Glutamine => L-Glutamate. 2 L-Glutamate + NADP+ <=> L-Glutamine + 2-Oxoglutarate + NADPH + H+ (R00114, EC 1.4.1.13). Catalysed by glutamate synthase (NADPH) large chain: BTN50_1294; glutamate synthase (NADPH) small chain: BTN50_1293.
* CO2 => HCO3-. HCO3- + H+ <=> CO2 + H2O (R10092, EC 4.2.1.1). Catalysed by carbonic anhydrase: BTN50_0906.

The pathway described above: Nitrogen metabolism - Candidatus Enterovibrio altilux
KEGG pathway elux00910
Class: Metabolism > Energy metabolism
